Peptidoglycan recycling in Salinimonas sediminis

Class: Cell wall biogenesis. Proteins placed by automatic annotation (unreviewed entries).

Member: anhydro-N-acetylmuramic acid kinase (EC 2.7.1.170). Genes: anmK (D0Y50_15110, A0A346NPW2)
  1,6-anhydro-N-acetyl-beta-muramate + ATP + H2O = N-acetyl-D-muramate 6-phosphate + ADP + H(+) [RHEA:24952]
Member: N-acetylmuramic acid 6-phosphate etherase (EC 4.2.1.126). Genes: murQ (D0Y50_02140, A0A346NIB8)
  N-acetyl-D-muramate 6-phosphate + H2O = N-acetyl-D-glucosamine 6-phosphate + (R)-lactate [RHEA:26410]
Member: UDP-N-acetylmuramate L-alanyl-gamma-D-glutamyl-meso-2,6-diaminoheptanedioate ligase (EC 6.3.2.45). Genes: mpl (D0Y50_18370, A0A346NRI6)
  UDP-N-acetyl-alpha-D-muramate + L-alanyl-gamma-D-glutamyl-meso-2,6-diaminopimelate + ATP = UDP-N-acetyl-alpha-D-muramoyl-L-alanyl-gamma-D-glutamyl-meso-2,6-diaminopimelate + ADP + phosphate + H(+) [RHEA:29563]
Other members. Genes: nagZ (D0Y50_07460, A0A346NL09)
